Tetrahydrofolate biosynthesis in Algicella marina

Class: Cofactor biosynthesis. Proteins placed by automatic annotation (unreviewed entries).

Sub-pathway: 7,8-dihydrofolate from 2-amino-4-hydroxy-6-hydroxymethyl-7,8-dihydropteridine diphosphate and 4-aminobenzoate
Step 1 of 2: dihydropteroate synthase (EC 2.5.1.15). Genes: folP (GO499_03345, A0A6P1SY60)
  (7,8-dihydropterin-6-yl)methyl diphosphate + 4-aminobenzoate = 7,8-dihydropteroate + diphosphate [RHEA:19949]
Step 2 of 2: tetrahydrofolate synthase (EC 6.3.2.17); dihydrofolate synthase (EC 6.3.2.12). Genes: GO499_17620 (A0A6P1T724)
  (6S)-5,6,7,8-tetrahydrofolyl-(gamma-L-Glu)(n) + L-glutamate + ATP = (6S)-5,6,7,8-tetrahydrofolyl-(gamma-L-Glu)(n+1) + ADP + phosphate + H(+) [RHEA:10580]
  7,8-dihydropteroate + L-glutamate + ATP = 7,8-dihydrofolate + ADP + phosphate + H(+) [RHEA:23584]
  10-formyltetrahydrofolyl-(gamma-L-Glu)(n) + L-glutamate + ATP = 10-formyltetrahydrofolyl-(gamma-L-Glu)(n+1) + ADP + phosphate + H(+) [RHEA:51904]
  (6R)-5,10-methylenetetrahydrofolyl-(gamma-L-Glu)(n) + L-glutamate + ATP = (6R)-5,10-methylenetetrahydrofolyl-(gamma-L-Glu)(n+1) + ADP + phosphate + H(+) [RHEA:51912]

Not placed at a step:
Other members. Genes: folK (GO499_18750, A0A6P1T729)
